Triacylglycerol degradation in Bos indicus x Bos taurus

Class: Glycerolipid metabolism. Proteins placed by automatic annotation (unreviewed entries).

Member: triacylglycerol lipase (EC 3.1.1.3); hormone-sensitive lipase (EC 3.1.1.79). Genes: LIPE (A0A4W2CIB5)
  a triacylglycerol + H2O = a diacylglycerol + a fatty acid + H(+) [RHEA:12044]
  1-(9Z-octadecenoyl)-glycerol + H2O = glycerol + (9Z)-octadecenoate + H(+) [RHEA:38487]
  1,2,3-tri-(9Z-octadecenoyl)-glycerol + H2O = di-(9Z)-octadecenoylglycerol + (9Z)-octadecenoate + H(+) [RHEA:38575]
  1,2-di-(9Z-octadecenoyl)-glycerol + (9Z)-octadecenoate + H(+) = 1,2,3-tri-(9Z-octadecenoyl)-glycerol + H2O [RHEA:38379]
  2-(9Z-octadecenoyl)-glycerol + H2O = glycerol + (9Z)-octadecenoate + H(+) [RHEA:38491]
  2-(5Z,8Z,11Z,14Z-eicosatetraenoyl)-glycerol + H2O = glycerol + (5Z,8Z,11Z,14Z)-eicosatetraenoate + H(+) [RHEA:26132]
  2,3-di-(9Z)-octadecenoyl-sn-glycerol + H2O = 2-(9Z-octadecenoyl)-glycerol + (9Z)-octadecenoate + H(+) [RHEA:38383]
  1,2-di-(9Z-octadecenoyl)-glycerol + H2O = 2-(9Z-octadecenoyl)-glycerol + (9Z)-octadecenoate + H(+) [RHEA:38659]
  a monoacylglycerol + H2O = glycerol + a fatty acid + H(+) [RHEA:15245]
  1,2-di-(9Z-octadecenoyl)-glycerol + H2O = (9Z-octadecenoyl)-glycerol + (9Z)-octadecenoate + H(+) [RHEA:38455]
  1,3-di-(9Z-octadecenoyl)-glycerol + H2O = 1-(9Z-octadecenoyl)-glycerol + (9Z)-octadecenoate + H(+) [RHEA:39939]
  all-trans-retinyl hexadecanoate + H2O = all-trans-retinol + hexadecanoate + H(+) [RHEA:13933]
  cholesteryl (9Z-octadecenoate) + H2O = cholesterol + (9Z)-octadecenoate + H(+) [RHEA:33875]
  1,2-di-(9Z-octadecenoyl)-sn-glycerol + H2O = (9Z-octadecenoyl)-glycerol + (9Z)-octadecenoate + H(+) [RHEA:39935]
  a diacylglycerol + H2O = a monoacylglycerol + a fatty acid + H(+) [RHEA:32731]
  1-O-hexadecyl-2-acetyl-sn-glycerol + H2O = 1-O-hexadecyl-sn-glycerol + acetate + H(+) [RHEA:38563]
Member: triacylglycerol lipase (EC 3.1.1.3); hormone-sensitive lipase (EC 3.1.1.79). Genes: LIPE (A0A4W2EAR6)
  a triacylglycerol + H2O = a diacylglycerol + a fatty acid + H(+) [RHEA:12044]
  1-(9Z-octadecenoyl)-glycerol + H2O = glycerol + (9Z)-octadecenoate + H(+) [RHEA:38487]
  1,2,3-tri-(9Z-octadecenoyl)-glycerol + H2O = di-(9Z)-octadecenoylglycerol + (9Z)-octadecenoate + H(+) [RHEA:38575]
  2-(9Z-octadecenoyl)-glycerol + H2O = glycerol + (9Z)-octadecenoate + H(+) [RHEA:38491]
  1,2-di-(9Z-octadecenoyl)-glycerol + (9Z)-octadecenoate + H(+) = 1,2,3-tri-(9Z-octadecenoyl)-glycerol + H2O [RHEA:38379]
  2-(5Z,8Z,11Z,14Z-eicosatetraenoyl)-glycerol + H2O = glycerol + (5Z,8Z,11Z,14Z)-eicosatetraenoate + H(+) [RHEA:26132]
  cholesteryl (9Z-octadecenoate) + H2O = cholesterol + (9Z)-octadecenoate + H(+) [RHEA:33875]
  1,3-di-(9Z-octadecenoyl)-glycerol + H2O = 1-(9Z-octadecenoyl)-glycerol + (9Z)-octadecenoate + H(+) [RHEA:39939]
  1,2-di-(9Z-octadecenoyl)-glycerol + H2O = (9Z-octadecenoyl)-glycerol + (9Z)-octadecenoate + H(+) [RHEA:38455]
  2,3-di-(9Z)-octadecenoyl-sn-glycerol + H2O = 2-(9Z-octadecenoyl)-glycerol + (9Z)-octadecenoate + H(+) [RHEA:38383]
  1,2-di-(9Z-octadecenoyl)-glycerol + H2O = 2-(9Z-octadecenoyl)-glycerol + (9Z)-octadecenoate + H(+) [RHEA:38659]
  a diacylglycerol + H2O = a monoacylglycerol + a fatty acid + H(+) [RHEA:32731]
  1,2-di-(9Z-octadecenoyl)-sn-glycerol + H2O = (9Z-octadecenoyl)-glycerol + (9Z)-octadecenoate + H(+) [RHEA:39935]
  all-trans-retinyl hexadecanoate + H2O = all-trans-retinol + hexadecanoate + H(+) [RHEA:13933]
  1-O-hexadecyl-2-acetyl-sn-glycerol + H2O = 1-O-hexadecyl-sn-glycerol + acetate + H(+) [RHEA:38563]
  a monoacylglycerol + H2O = glycerol + a fatty acid + H(+) [RHEA:15245]
